Tricarboxylic acid cycle in Torulaspora globosa

Class: Carbohydrate metabolism. Proteins placed by automatic annotation (unreviewed entries).

Sub-pathway: succinate from succinyl-CoA (ligase route)
Step 1 of 1: succinate--CoA ligase (ADP-forming) (EC 6.2.1.5). Genes: HG536_0A01040 (A0A7G3Z9V1), HG536_0A04960 (A0A7G3ZAZ5), HG537_0A01010 (A0A7H9HIS7), HG537_0A04930 (A0A7H9HLQ8)
  succinate + ATP + CoA = succinyl-CoA + ADP + phosphate [RHEA:17661]

Sub-pathway: fumarate from succinate (eukaryal route)
Step 1 of 1: succinate dehydrogenase (EC 1.3.5.1). Genes: HG536_0A01760 (A0A7G3ZA23), HG536_0E03840 (A0A7G3ZIY7), HG537_0A01720 (A0A7H9HNJ6), HG537_0E03860 (A0A7H9HUK6)
  a quinone + succinate = fumarate + a quinol [RHEA:40523]
